Lipoprotein biosynthesis (N-acyl transfer) in Novosphingobium piscinae

Class: Protein modification. Proteins placed by automatic annotation (unreviewed entries).

Member: apolipoprotein N-acyltransferase (EC 2.3.1.269). Genes: lnt (H7F53_12300, A0A7X1KQT2)
  N-terminal S-1,2-diacyl-sn-glyceryl-L-cysteinyl-[lipoprotein] + a glycerophospholipid = N-acyl-S-1,2-diacyl-sn-glyceryl-L-cysteinyl-[lipoprotein] + a 2-acyl-sn-glycero-3-phospholipid + H(+) [RHEA:48228]
